Receptor: Adipor1
Organism: Rattus norvegicus

Ligands in cell-cell communication lists:
- Adipoq: listed by ConnectomeDB2025; inferred from the human pair; PMID 12802337
- C1qtnf3: listed by ConnectomeDB2025; inferred from the human pair; PMID 21836066
- C1qtnf5 (Complement C1q tumor necrosis factor-related protein 5): listed by ConnectomeDB2025; inferred from the human pair; PMID 21836066
- C1qtnf9: listed by ConnectomeDB2025; inferred from the human pair; PMID 21836066